Organism: Spirodela polyrhiza
Source: MapMan bin assignment (MapMan store resource 545)

Genes assigned to this bin (1):
- spipo6g0001000

MapMan bin: Cellular respiration > pyruvate oxidation > mitochondrial pyruvate dehydrogenase complex > component E1 heterodimer > subunit alpha
Identifier: 2.2.1.1.1
Parent bin: Cellular respiration > pyruvate oxidation > mitochondrial pyruvate dehydrogenase complex > component E1 heterodimer
